Fatty acid biosynthesis in Bacillus swezeyi

Class: Lipid metabolism. Proteins placed by automatic annotation (unreviewed entries).

Member: beta-ketoacyl-[acyl-carrier-protein] synthase III (EC 2.3.1.180); branched-chain beta-ketoacyl-[acyl-carrier-protein] synthase (EC 2.3.1.300). Genes: fabH (BW143_17185, A0A1R1QE09), fabH (BW143_09070, A0A1R1RW43)
  malonyl-[ACP] + acetyl-CoA + H(+) = 3-oxobutanoyl-[ACP] + CO2 + CoA [RHEA:12080]
  2-methylpropanoyl-CoA + malonyl-[ACP] + H(+) = 4-methyl-3-oxopentanoyl-[ACP] + CO2 + CoA [RHEA:42268]
  butanoyl-CoA + malonyl-[ACP] + H(+) = 3-oxohexanoyl-[ACP] + CO2 + CoA [RHEA:42248]
  hexanoyl-CoA + malonyl-[ACP] + H(+) = 3-oxooctanoyl-[ACP] + CO2 + CoA [RHEA:42256]
  3-methylbutanoyl-CoA + malonyl-[ACP] + H(+) = 5-methyl-3-oxohexanoyl-[ACP] + CO2 + CoA [RHEA:42272]
  propanoyl-CoA + malonyl-[ACP] + H(+) = 3-oxopentanoyl-[ACP] + CO2 + CoA [RHEA:42244]
  (2S)-2-methylbutanoyl-CoA + malonyl-[ACP] + H(+) = (4S)-4-methyl-3-oxohexanoyl-[ACP] + CO2 + CoA [RHEA:42276]
  pentanoyl-CoA + malonyl-[ACP] + H(+) = 3-oxoheptanoyl-[ACP] + CO2 + CoA [RHEA:42252]
  heptanoyl-CoA + malonyl-[ACP] + H(+) = 3-oxononanoyl-[ACP] + CO2 + CoA [RHEA:42260]
Member: 3-oxoacyl-[acyl-carrier-protein] reductase (EC 1.1.1.100). Genes: BW143_04575 (A0A1R1QUH9)
  a (3R)-hydroxyacyl-[ACP] + NADP(+) = a 3-oxoacyl-[ACP] + NADPH + H(+) [RHEA:17397]
Member: beta-ketoacyl-[acyl-carrier-protein] synthase I (EC 2.3.1.41); beta-ketoacyl-[acyl-carrier-protein] synthase II (EC 2.3.1.179). Genes: BW143_17180 (A0A1R1QDU1)
  a fatty acyl-[ACP] + malonyl-[ACP] + H(+) = a 3-oxoacyl-[ACP] + holo-[ACP] + CO2 [RHEA:22836]
  (9Z)-hexadecenoyl-[ACP] + malonyl-[ACP] + H(+) = 3-oxo-(11Z)-octadecenoyl-[ACP] + holo-[ACP] + CO2 [RHEA:55040]
Other members. Genes: acpP (BW143_04570, A0A1R1QUJ2), BW143_19450 (A0A1R1RU49)
